A KEGG organism pathway
Organism: Kocuria rhizophila (Prokaryotes > Bacteria > Actinomycetota > Kocuria)
Projected from a reference pathway through KEGG orthologs, so not all of it need apply to this organism.

[Reactions]
  L-Aspartate => 4-Phospho-L-aspartate. ATP + L-Aspartate <=> ADP + 4-Phospho-L-aspartate (R00480, EC 2.7.2.4). Catalysed by aspartate kinase: ask (KRH_02810).
  Sulfate => Adenylyl sulfate. ATP + Sulfate <=> Diphosphate + Adenylyl sulfate (R00529, EC 2.7.7.4). Catalysed by sulfate adenylyltransferase subunit 1: cysN (KRH_05380); sulfate adenylyltransferase subunit 2: cysD (KRH_05370).
  Pyruvate + L-Aspartate 4-semialdehyde => (2S,4S)-4-Hydroxy-2,3,4,5-tetrahydrodipicolinate. L-Aspartate 4-semialdehyde + Pyruvate <=> (2S,4S)-4-Hydroxy-2,3,4,5-tetrahydrodipicolinate + H2O (R10147, EC 4.3.3.7). Catalysed by 4-hydroxy-tetrahydrodipicolinate synthase: KRH_12210, dapA (KRH_15910).
  (2S,4S)-4-Hydroxy-2,3,4,5-tetrahydrodipicolinate => 2,3,4,5-Tetrahydrodipicolinate. 2,3,4,5-Tetrahydrodipicolinate + NAD+ + H2O <=> (2S,4S)-4-Hydroxy-2,3,4,5-tetrahydrodipicolinate + NADH + H+ (R04198, EC 1.17.1.8). Catalysed by 4-hydroxy-tetrahydrodipicolinate reductase: dapB (KRH_15930).
  (2S,4S)-4-Hydroxy-2,3,4,5-tetrahydrodipicolinate => 2,3,4,5-Tetrahydrodipicolinate. 2,3,4,5-Tetrahydrodipicolinate + NADP+ + H2O <=> (2S,4S)-4-Hydroxy-2,3,4,5-tetrahydrodipicolinate + NADPH + H+ (R04199, EC 1.17.1.8). Catalysed by 4-hydroxy-tetrahydrodipicolinate reductase: dapB.

[Other genes on the map]
  asd (KRH_05650): aspartate-semialdehyde dehydrogenase [K00133; EC 1.2.1.11]

The pathway described above: Monobactam biosynthesis - Kocuria rhizophila
KEGG pathway krh00261
Class: Metabolism > Biosynthesis of other secondary metabolites
